# Photosynthesis > photophosphorylation > photosystem II > photosynthetic acclimation > non-photochemical quenching (NPQ)

Organism: Petunia axillaris
Source: MapMan bin assignment (PLAZA 5.0)

Photosynthesis > photophosphorylation > photosystem II > photosynthetic acclimation > non-photochemical quenching (NPQ) > qE/qZ-type quenching (6):
Peaxi162Scf00474g00221, Peaxi162Scf00404g00027, Peaxi162Scf00413g00828, Peaxi162Scf00051g00910, Peaxi162Scf00450g00316, Peaxi162Scf01011g00215

Photosynthesis > photophosphorylation > photosystem II > photosynthetic acclimation > non-photochemical quenching (NPQ) > qH-type antenna quenching (3):
Peaxi162Scf00050g00119, Peaxi162Scf01061g00134, Peaxi162Scf01097g00023

Identifier: 1.1.1.5.3
Parent bin: Photosynthesis > photophosphorylation > photosystem II > photosynthetic acclimation
Child terms with annotated genes: Photosynthesis > photophosphorylation > photosystem II > photosynthetic acclimation > non-photochemical quenching (NPQ) > qE/qZ-type quenching (6); Photosynthesis > photophosphorylation > photosystem II > photosynthetic acclimation > non-photochemical quenching (NPQ) > qH-type antenna quenching (3)
